Riboflavin biosynthesis in Opitutus terrae PB90-1

Class: Cofactor biosynthesis. Proteins placed by automatic annotation (unreviewed entries).

Sub-pathway: 2-hydroxy-3-oxobutyl phosphate from D-ribulose 5-phosphate
Step 1 of 1: 3,4-dihydroxy-2-butanone-4-phosphate synthase (EC 4.1.99.12). Genes: ribB (Oter_1706, B1ZVQ4)
  D-ribulose 5-phosphate = (2S)-2-hydroxy-3-oxobutyl phosphate + formate + H(+) [RHEA:18457]

Sub-pathway: 5-amino-6-(D-ribitylamino)uracil from GTP
Step 2 of 4: diaminohydroxyphosphoribosylaminopyrimidine deaminase (EC 3.5.4.26); 5-amino-6-(5-phosphoribosylamino)uracil reductase (EC 1.1.1.193). Genes: Oter_3654 (B1ZXD6)
  2,5-diamino-6-hydroxy-4-(5-phosphoribosylamino)-pyrimidine + H2O + H(+) = 5-amino-6-(5-phospho-D-ribosylamino)uracil + NH4(+) [RHEA:21868]
  5-amino-6-(5-phospho-D-ribitylamino)uracil + NADP(+) = 5-amino-6-(5-phospho-D-ribosylamino)uracil + NADPH + H(+) [RHEA:17845]

Sub-pathway: riboflavin from 2-hydroxy-3-oxobutyl phosphate and 5-amino-6-(D-ribitylamino)uracil
Step 1 of 2: 6,7-dimethyl-8-ribityllumazine synthase (EC 2.5.1.78). Genes: ribH (Oter_1707, B1ZVQ5)
  (2S)-2-hydroxy-3-oxobutyl phosphate + 5-amino-6-(D-ribitylamino)uracil = 6,7-dimethyl-8-(1-D-ribityl)lumazine + phosphate + 2 H2O + H(+) [RHEA:26152]
